Glycerophospholipid metabolism in Paenochrobactrum gallinarii

Class: Membrane lipid metabolism. Proteins placed by automatic annotation (unreviewed entries).

Member: glycerol-3-phosphate dehydrogenase [NAD(P)(+)] (EC 1.1.1.94); glycerol-3-phosphate dehydrogenase (NAD(+)) (EC 1.1.1.8). Genes: gpsA (FHS77_001415, A0A841M5N0)
  sn-glycerol 3-phosphate + NAD(+) = dihydroxyacetone phosphate + NADH + H(+) [RHEA:11092]
  sn-glycerol 3-phosphate + NADP(+) = dihydroxyacetone phosphate + NADPH + H(+) [RHEA:11096]
